# Pyrimidine metabolism - Paraburkholderia tropica
KEGG pathway ptro00240
Organism: Paraburkholderia tropica (Prokaryotes > Bacteria > Betaproteobacteria > Paraburkholderia)
Derived from the reference map by orthology, which does not show that the pathway is active here.
Class: Metabolism > Nucleotide metabolism

Pyrimidine degradation, uracil => beta-alanine, thymine => 3-aminoisobutanoate (module M00046, complete in this genome)
1. Uracil <=> 5,6-Dihydrouracil. 5,6-Dihydrouracil + NAD+ <=> Uracil + NADH + H+ (R00977, EC 1.3.1.1). Catalysed by dihydropyrimidine dehydrogenase (NAD+) subunit PreT: G5S35_20430; dihydropyrimidine dehydrogenase (NAD+) subunit PreA: preA (G5S35_20435).
2. 5,6-Dihydrouracil <=> 3-Ureidopropionate. 5,6-Dihydrouracil + H2O <=> 3-Ureidopropionate (R02269, EC 3.5.2.2). Catalysed by dihydropyrimidinase: hydA (G5S35_20445), hydA (G5S35_22940).
3. 3-Ureidopropionate => beta-Alanine. 3-Ureidopropionate + H2O <=> beta-Alanine + CO2 + Ammonia (R00905, EC 3.5.1.6). Catalysed by beta-ureidopropionase / N-carbamoyl-L-amino-acid hydrolase: G5S35_04180, G5S35_20425, G5S35_24620, G5S35_25015.
4. New starting compound: Thymine <=> (R)-5,6-Dihydrothymine. (R)-5,6-Dihydrothymine + NAD+ <=> Thymine + NADH + H+ (R11026, EC 1.3.1.1). Catalysed by dihydropyrimidine dehydrogenase (NAD+) subunit PreT: G5S35_20430; dihydropyrimidine dehydrogenase (NAD+) subunit PreA: preA.
5. (R)-5,6-Dihydrothymine <=> (R)-3-Ureidoisobutyrate. (R)-5,6-Dihydrothymine + H2O <=> (R)-3-Ureidoisobutyrate (R03055, EC 3.5.2.2). Catalysed by dihydropyrimidinase: hydA.
6. (R)-3-Ureidoisobutyrate => (R)-3-Amino-2-methylpropanoate. (R)-3-Ureidoisobutyrate + H2O <=> (R)-3-Amino-2-methylpropanoate + CO2 + Ammonia (R04666, EC 3.5.1.6). Catalysed by beta-ureidopropionase / N-carbamoyl-L-amino-acid hydrolase: G5S35_04180, G5S35_20425, G5S35_24620, G5S35_25015.

Pyrimidine deoxyribonucleotide biosynthesis, UDP => dTTP (module M00938, complete in this genome)
1. UDP => dUDP. dUDP + Thioredoxin disulfide + H2O <=> Thioredoxin + UDP (R02018, EC 1.17.4.1). Catalysed by ribonucleoside-diphosphate reductase alpha chain: G5S35_12440, G5S35_18705; ribonucleoside-diphosphate reductase beta chain: G5S35_12435.
2. dUDP <=> dUTP. ATP + dUDP <=> ADP + dUTP (R02331, EC 2.7.4.6). Catalysed by nucleoside-diphosphate kinase: ndk (G5S35_06030).
3. dUTP => dUMP. dUTP + H2O <=> dUMP + Diphosphate (R02100, EC 3.6.1.23). Catalysed by dUTP diphosphatase: dut (G5S35_11230).
4. dUMP => dTMP. dUMP + 5,10-Methylenetetrahydrofolate <=> Dihydrofolate + dTMP (R02101, EC 2.1.1.45). Catalysed by thymidylate synthase: G5S35_10215.
5. dTMP => dTDP. ATP + dTMP <=> ADP + dTDP (R02094, EC 2.7.4.9). Catalysed by dTMP kinase: G5S35_07255.
6. dTDP <=> dTTP. ATP + dTDP <=> ADP + dTTP (R02093, EC 2.7.4.6). Catalysed by nucleoside-diphosphate kinase: ndk.

Pyrimidine ribonucleotide biosynthesis, UMP => UDP/UTP,CDP/CTP (module M00052, complete in this genome)
1. UMP <=> UDP. ATP + UMP <=> ADP + UDP (R00158, EC 2.7.4.22). Catalysed by uridylate kinase: G5S35_06500.
2. UDP <=> UTP. ATP + UDP <=> ADP + UTP (R00156, EC 2.7.4.6). Catalysed by nucleoside-diphosphate kinase: ndk.
3. UTP => CTP. ATP + UTP + Ammonia <=> ADP + Orthophosphate + CTP (R00571, EC 6.3.4.2). Catalysed by CTP synthase: G5S35_05940, G5S35_24240. Alternatively: ATP + UTP + L-Glutamine + H2O <=> ADP + Orthophosphate + CTP + L-Glutamate (R00573, EC 6.3.4.2). Catalysed by CTP synthase: G5S35_05940, G5S35_24240.
4. CTP <=> CDP. ATP + CDP <=> ADP + CTP (R00570, EC 2.7.4.6). Catalysed by nucleoside-diphosphate kinase: ndk.

Deoxyribonucleotide biosynthesis, ADP/GDP/CDP/UDP => dATP/dGTP/dCTP/dUTP (module M00053, complete in this genome)
1. ADP => dADP. dADP + Thioredoxin disulfide + H2O <=> Thioredoxin + ADP (R02017, EC 1.17.4.1). Catalysed by ribonucleoside-diphosphate reductase alpha chain: G5S35_12440, G5S35_18705; ribonucleoside-diphosphate reductase beta chain: G5S35_12435.
2. dADP => dATP. ATP + dADP <=> ADP + dATP (R01137, EC 2.7.4.6). Catalysed by nucleoside-diphosphate kinase: ndk.
3. New starting compound: GDP => dGDP. dGDP + Thioredoxin disulfide + H2O <=> GDP + Thioredoxin (R02019, EC 1.17.4.1). Catalysed by ribonucleoside-diphosphate reductase alpha chain: G5S35_12440, G5S35_18705; ribonucleoside-diphosphate reductase beta chain: G5S35_12435.
4. dGDP => dGTP. ATP + dGDP <=> ADP + dGTP (R01857, EC 2.7.4.6). Catalysed by nucleoside-diphosphate kinase: ndk.
5. New starting compound: CDP => dCDP. dCDP + Thioredoxin disulfide + H2O <=> Thioredoxin + CDP (R02024, EC 1.17.4.1). Catalysed by ribonucleoside-diphosphate reductase alpha chain: G5S35_12440, G5S35_18705; ribonucleoside-diphosphate reductase beta chain: G5S35_12435.
6. dCDP <=> dCTP. ATP + dCDP <=> ADP + dCTP (R02326, EC 2.7.4.6). Catalysed by nucleoside-diphosphate kinase: ndk.
7. New starting compound: UDP => dUDP. Reaction R02018 (G5S35_12440, G5S35_18705, G5S35_12435), as in step 1 of module M00938.
8. dUDP <=> dUTP. Reaction R02331 (ndk), as in step 2 of module M00938.

De novo pyrimidine biosynthesis, glutamine (+ PRPP) => UMP (module M00051, partly present)
1. L-Glutamine => Carbamoyl phosphate. 2 ATP + L-Glutamine + HCO3- + H2O <=> 2 ADP + Orthophosphate + L-Glutamate + Carbamoyl phosphate (R00575, EC 6.3.5.5). Catalysed by carbamoyl-phosphate synthase large subunit: carB (G5S35_09770); carbamoyl-phosphate synthase small subunit: carA (G5S35_09775).
2. Carbamoyl phosphate => N-Carbamoyl-L-aspartate. Carbamoyl phosphate + L-Aspartate <=> Orthophosphate + N-Carbamoyl-L-aspartate (R01397, EC 2.1.3.2). Catalysed by aspartate carbamoyltransferase catalytic subunit: G5S35_03005, G5S35_19345.
3. N-Carbamoyl-L-aspartate <=> (S)-Dihydroorotate. (S)-Dihydroorotate + H2O <=> N-Carbamoyl-L-aspartate (R01993, EC 3.5.2.3). Catalysed by dihydroorotase: pyrC (G5S35_01985), G5S35_03010.
4. (S)-Dihydroorotate <=> Orotate. (S)-Dihydroorotate + Quinone <=> Orotate + Hydroquinone (R01868, EC 1.3.5.2). Catalysed by dihydroorotate dehydrogenase: G5S35_08475. Alternatively: (S)-Dihydroorotate + NAD+ <=> Orotate + H+ + NADH (R01869, EC 1.3.1.14). Catalysed by dihydroorotate dehydrogenase (NAD+) catalytic subunit: G5S35_37635.
5. Orotate + 5-Phospho-alpha-D-ribose 1-diphosphate <=> Orotidine 5'-phosphate. Orotidine 5'-phosphate + Diphosphate <=> Orotate + 5-Phospho-alpha-D-ribose 1-diphosphate (R01870, EC 2.4.2.10). Catalysed by orotate phosphoribosyltransferase: G5S35_13615.
6. Orotidine 5'-phosphate => UMP. Orotidine 5'-phosphate <=> UMP + CO2 (R00965, EC 4.1.1.23). Catalysed by orotidine-5'-phosphate decarboxylase: pyrF (G5S35_01780).

Further reactions
  3-Oxopropanoate => 3-Hydroxypropanoate. 3-Hydroxypropanoate + NADP+ <=> 3-Oxopropanoate + NADPH + H+ (R09289, EC 1.1.1.-). Catalysed by 3-hydroxy acid dehydrogenase / malonic semialdehyde reductase: ydfG (G5S35_11535), G5S35_28390.
  Uracil => UMP. UMP + Diphosphate <=> Uracil + 5-Phospho-alpha-D-ribose 1-diphosphate (R00966, EC 2.4.2.9). Catalysed by uracil phosphoribosyltransferase: upp (G5S35_04580); pyrimidine operon attenuation protein / uracil phosphoribosyltransferase: pyrR (G5S35_03000).
  UMP => Uridine. UMP + H2O <=> Uridine + Orthophosphate (R00963, EC 3.1.3.5). Catalysed by 5'-nucleotidase: G5S35_12345; 5'/3'-nucleotidase: surE (G5S35_07680), surE (G5S35_15720).
  Uridine <=> Uracil. Uridine + Orthophosphate <=> Uracil + alpha-D-Ribose 1-phosphate (R01876, EC 2.4.2.2). Catalysed by purine/pyrimidine-nucleoside phosphorylase: G5S35_19635.
  dUMP => dUDP. ATP + dUMP <=> ADP + dUDP (R02098, EC 2.7.4.9). Catalysed by dTMP kinase: G5S35_07255.
  dUMP => Deoxyuridine. dUMP + H2O <=> Deoxyuridine + Orthophosphate (R02102, EC 3.1.3.5). Catalysed by 5'-nucleotidase: G5S35_12345; 5'/3'-nucleotidase: surE.
  dTMP => Thymidine. dTMP + H2O <=> Thymidine + Orthophosphate (R01569, EC 3.1.3.5). Catalysed by 5'-nucleotidase: G5S35_12345; 5'/3'-nucleotidase: surE.
  Thymidine <=> Thymine + 2-Deoxy-D-ribose 1-phosphate. Thymidine + Orthophosphate <=> Thymine + 2-Deoxy-D-ribose 1-phosphate (R01570, EC 2.4.2.2). Catalysed by purine/pyrimidine-nucleoside phosphorylase: G5S35_19635.
  dTTP => dTMP. dTTP + H2O <=> dTMP + Diphosphate (R11323, EC 3.6.1.-). Catalysed by nucleoside triphosphate pyrophosphatase: G5S35_04545.
  UTP => UMP. UTP + H2O <=> UMP + Diphosphate (R00662, EC 3.6.1.-). Catalysed by nucleoside triphosphate pyrophosphatase: G5S35_04545.
  CTP => CMP. CTP + H2O <=> CMP + Diphosphate (R00515, EC 3.6.1.-). Catalysed by nucleoside triphosphate pyrophosphatase: G5S35_04545.
  Cytosine => Uracil. Cytosine + H2O <=> Uracil + Ammonia (R00974, EC 3.5.4.1). Catalysed by cytosine/creatinine deaminase: G5S35_05770.
  Cytosine <=> Cytidine. Cytidine + Orthophosphate <=> Cytosine + alpha-D-Ribose 1-phosphate (R02296, EC 2.4.2.2). Catalysed by purine/pyrimidine-nucleoside phosphorylase: G5S35_19635.
  CMP => Cytidine. CMP + H2O <=> Cytidine + Orthophosphate (R00511, EC 3.1.3.5). Catalysed by 5'-nucleotidase: G5S35_12345; 5'/3'-nucleotidase: surE.
  CMP <=> CDP. ATP + CMP <=> ADP + CDP (R00512, EC 2.7.4.25). Catalysed by CMP/dCMP kinase: G5S35_10455.
  dCMP => dUMP. dCMP + H2O <=> dUMP + Ammonia (R01663, EC 3.5.4.12). Catalysed by dCMP deaminase: G5S35_01110.
  dCMP => Deoxycytidine. dCMP + H2O <=> Deoxycytidine + Orthophosphate (R01664, EC 3.1.3.5). Catalysed by 5'-nucleotidase: G5S35_12345; 5'/3'-nucleotidase: surE.
  dCMP <=> dCDP. ATP + dCMP <=> ADP + dCDP (R01665, EC 2.7.4.25). Catalysed by CMP/dCMP kinase: G5S35_10455.
  2'-Deoxy-5-hydroxymethylcytidine-5'-diphosphate => 2'-Deoxy-5-hydroxymethylcytidine-5'-triphosphate. 2'-Deoxy-5-hydroxymethylcytidine-5'-diphosphate + ATP <=> 2'-Deoxy-5-hydroxymethylcytidine-5'-triphosphate + ADP (R00139, EC 2.7.4.6). Catalysed by nucleoside-diphosphate kinase: ndk.
  dCTP => dUTP. dCTP + H2O <=> dUTP + Ammonia (R02325, EC 3.5.4.13). Catalysed by dCTP deaminase: G5S35_03620.
  5-Methylcytosine => Thymine. 5-Methylcytosine + H2O <=> Thymine + Ammonia (R01411, EC 3.5.4.1). Catalysed by cytosine/creatinine deaminase: G5S35_05770.
  3'-UMP => Uridine. 3'-UMP + H2O <=> Uridine + Orthophosphate (R01877, EC 3.1.3.6). Catalysed by 5'/3'-nucleotidase: surE.
  3'-CMP => Cytidine. 3'-CMP + H2O <=> Cytidine + Orthophosphate (R02370, EC 3.1.3.6). Catalysed by 5'/3'-nucleotidase: surE.

Compounds on the reference map, across all species
UDP; DNA; RNA; CMP; CTP; L-Glutamine; UTP; Urea; beta-Alanine; UMP; Uracil; CDP; 5-Phospho-alpha-D-ribose 1-diphosphate; Carbamoyl phosphate; Thymine; Thymidine; 3-Oxopropanoate; dCMP; Orotate; Uridine; (S)-Dihydroorotate; dTDP; dTMP; dUMP; Cytosine; Malonate; 5,6-Dihydrouracil; N-Carbamoyl-L-aspartate; dCTP; dTTP; dUTP; Cytidine; Deoxyuridine; 2-Deoxy-D-ribose 1-phosphate; dCDP; Barbiturate; Deoxycytidine; 3',5'-Cyclic CMP; 3-Hydroxypropanoate; Orotidine 5'-phosphate; Pseudouridine 5'-phosphate; (R)-3-Amino-2-methylpropanoate; dUDP; 3'-UMP; Carbamate; Pseudouridine; Methylmalonate; 2',3'-Cyclic CMP; 2',3'-Cyclic UMP; 5-Methylcytosine; 3-Ureidopropionate; 5-Hydroxymethyldeoxycytidylate; 5-Methylbarbiturate; 3'-CMP; P1,P4-Bis(5'-uridyl) tetraphosphate; 2'-Deoxy-5-hydroxymethylcytidine-5'-diphosphate; 2'-Deoxy-5-hydroxymethylcytidine-5'-triphosphate; 3-Oxo-3-ureidopropanoate; (Z)-3-Ureidoacrylate peracid; (Z)-3-Peroxyaminoacrylate; Aminoacrylate; Ureidoacrylate; 3-Oxo-3-ureidoisobutyrate; (R)-5,6-Dihydrothymine; (R)-3-Ureidoisobutyrate; 3',5'-Cyclic UMP

Modules complete in this genome
  Pyrimidine degradation, uracil => beta-alanine, thymine => 3-aminoisobutanoate (M00046)
  Pyrimidine ribonucleotide biosynthesis, UMP => UDP/UTP,CDP/CTP (M00052)
  Deoxyribonucleotide biosynthesis, ADP/GDP/CDP/UDP => dATP/dGTP/dCTP/dUTP (M00053)
  Pyrimidine deoxyribonucleotide biosynthesis, UDP => dTTP (M00938)

Related pathways
  Pentose phosphate pathway; Arginine biosynthesis; Alanine, aspartate and glutamate metabolism; Valine, leucine and isoleucine degradation; beta-Alanine metabolism
